A KEGG organism pathway
Organism: Streptomyces albidoflavus (Prokaryotes > Bacteria > Actinomycetota > Streptomyces)
The steps and any description are KEGG's general ones. This genome's genes are matched to them by orthology.

Genes
XNR_3749: Preprotein translocase secY subunit [K03076]
XNR_3705: Preprotein translocase subunit SecE [K03073]
XNR_4922: Preprotein translocase subunit SecG [K03075]
XNR_5337: Export membrane protein secD [K03072]
XNR_5338: Preprotein translocase subunit SecF [K03074]
XNR_0313: Bifunctional preprotein translocase subunit SecD/SecF [K12257]
XNR_5336: Secreted protein [K03210]
XNR_1753: Preprotein translocase subunit YidC [K03217]
XNR_3001: Membrane protein oxaA [K03217]
XNR_1887: Protein export cytoplasm protein SecA ATPase RNAhelicase [K03070; EC 7.4.2.8]
XNR_1221: Signal recognition particle, subunit Ffh SRP54 [K03106; EC 3.6.5.4]
XNR_1227: Signal recognition particle receptor protein FtsY (alpha subunit) [K03110]
XNR_4752: Ion transporting ATPase [K01551; EC 7.3.2.7, 7.3.-.-]
XNR_2623: Twin-arginine translocation protein TatA [K03116]
XNR_3552: twin arginine translocase protein A [K03116]
XNR_5194: Sec-independent protein translocase protein TatA2 [K03116]
XNR_1653: Twin-arginine translocation protein TatB [K03117]
XNR_5195: Twin-arginine translocation protein TatC [K03118]
XNR_1209: Signal peptidase I [K03100; EC 3.4.21.89]
XNR_1210: Signal peptidase I [K03100; EC 3.4.21.89]
XNR_1211: Signal peptidase I [K03100; EC 3.4.21.89]
XNR_1212: Signal peptidase I [K03100; EC 3.4.21.89]
XNR_5844: Signal peptidase I [K03100; EC 3.4.21.89]
XNR_4805: Lipoprotein signal peptidase [K03101; EC 3.4.23.36]

Name of this pathway: Protein export - Streptomyces albidoflavus
KEGG pathway salb03060
Class: Genetic Information Processing > Folding, sorting and degradation
